Pathway: Non-homologous end-joining - Laceyella sacchari
KEGG pathway lfb03450
Organism: Laceyella sacchari (Prokaryotes > Bacteria > Bacilli > Laceyella)
The steps and any description are KEGG's general ones. This genome's genes are matched to them by orthology.
Class: Genetic Information Processing > Replication and repair

[Genes]
- C1X05_09225: Ku protein [K10979]
- C1X05_08335: DNA ligase [K01971; EC 6.5.1.1]
- C1X05_08340: DNA polymerase domain-containing protein [K01971; EC 6.5.1.1]
